AMP biosynthesis via de novo pathway in Segatella oulorum F0390

Class: Purine metabolism. Proteins placed by automatic annotation (unreviewed entries).

Sub-pathway: AMP from IMP
Step 1 of 2: adenylosuccinate synthase (EC 6.3.4.4). Genes: purA (HMPREF9431_00466, G1W9G5)
  IMP + L-aspartate + GTP = N(6)-(1,2-dicarboxyethyl)-AMP + GDP + phosphate + 2 H(+) [RHEA:15753]
Step 2 of 2: adenylosuccinate lyase (EC 4.3.2.2). Genes: HMPREF9431_02458 (G1WF57)
  N(6)-(1,2-dicarboxyethyl)-AMP = fumarate + AMP [RHEA:16853]
  (2S)-2-[5-amino-1-(5-phospho-beta-D-ribosyl)imidazole-4-carboxamido]succinate = 5-amino-1-(5-phospho-beta-D-ribosyl)imidazole-4-carboxamide + fumarate [RHEA:23920]
